AMP biosynthesis via de novo pathway in Roseibium hamelinense

Class: Purine metabolism. Proteins placed by automatic annotation (unreviewed entries).

Sub-pathway: AMP from IMP
Step 1 of 2: adenylosuccinate synthase (EC 6.3.4.4). Genes: purA (JM93_03558, A0A562SLX4)
  IMP + L-aspartate + GTP = N(6)-(1,2-dicarboxyethyl)-AMP + GDP + phosphate + 2 H(+) [RHEA:15753]
Step 2 of 2: adenylosuccinate lyase (EC 4.3.2.2). Genes: JM93_01460 (A0A562TB16)
  N(6)-(1,2-dicarboxyethyl)-AMP = fumarate + AMP [RHEA:16853]
  (2S)-2-[5-amino-1-(5-phospho-beta-D-ribosyl)imidazole-4-carboxamido]succinate = 5-amino-1-(5-phospho-beta-D-ribosyl)imidazole-4-carboxamide + fumarate [RHEA:23920]
